Organism: Arabis alpina
Source: PlantRegMap
Method: promoter scan with the factor's binding motif, no further support

Genes with the motif in their promoter (494):
AALP_AA1G006500, AALP_AA1G016800, AALP_AA1G022900, AALP_AA1G024100, AALP_AA1G024300, AALP_AA1G039900, AALP_AA1G041700, AALP_AA1G044600, AALP_AA1G046800, AALP_AA1G057700, AALP_AA1G091200, AALP_AA1G097000, AALP_AA1G102900, AALP_AA1G103700, AALP_AA1G107200, AALP_AA1G113400, AALP_AA1G117200, AALP_AA1G122500, AALP_AA1G122600, AALP_AA1G126400, AALP_AA1G154600, AALP_AA1G156800, AALP_AA1G163800, AALP_AA1G167500, AALP_AA1G169800,
AALP_AA1G180300, AALP_AA1G182600, AALP_AA1G182800, AALP_AA1G193400, AALP_AA1G195700, AALP_AA1G199200, AALP_AA1G203300, AALP_AA1G215200, AALP_AA1G229300, AALP_AA1G239300, AALP_AA1G240100, AALP_AA1G247600, AALP_AA1G254500, AALP_AA1G275000, AALP_AA1G290900, AALP_AA1G296600, AALP_AA1G297500, AALP_AA1G306300, AALP_AA1G309600, AALP_AA1G314700, AALP_AA1G326200, AALP_AA1G331000, AALP_AA1G331700, AALP_AA1G336600, AALP_AA1G339400,
AALP_AA1G339700, AALP_AA1G343900, AALP_AA1G347000, AALP_AA1G347100, AALP_AA1G347300, AALP_AA2G003900, AALP_AA2G025600, AALP_AA2G047700, AALP_AA2G052000, AALP_AA2G054200, AALP_AA2G056600, AALP_AA2G057000, AALP_AA2G063300, AALP_AA2G066500, AALP_AA2G069100, AALP_AA2G075300, AALP_AA2G086800, AALP_AA2G089600, AALP_AA2G090000, AALP_AA2G093300, AALP_AA2G093700, AALP_AA2G094500, AALP_AA2G099000, AALP_AA2G108500, AALP_AA2G109400,
AALP_AA2G113300, AALP_AA2G123400, AALP_AA2G123500, AALP_AA2G125000, AALP_AA2G126400, AALP_AA2G129900, AALP_AA2G130000, AALP_AA2G145100, AALP_AA2G146800, AALP_AA2G150700, AALP_AA2G156600, AALP_AA2G159200, AALP_AA2G160700, AALP_AA2G167500, AALP_AA2G167600, AALP_AA2G172500, AALP_AA2G176200, AALP_AA2G185300, AALP_AA2G188000, AALP_AA2G196700, AALP_AA2G205600, AALP_AA2G211000, AALP_AA2G215800, AALP_AA2G216200, AALP_AA2G218000,
AALP_AA2G221700, AALP_AA2G229200, AALP_AA2G229300, AALP_AA2G231800, AALP_AA2G233100, AALP_AA2G234100, AALP_AA2G235500, AALP_AA2G242600, AALP_AA2G246200, AALP_AA2G256700, AALP_AA2G258100, AALP_AA2G259000, AALP_AA2G261900, AALP_AA2G262000, AALP_AA3G009100, AALP_AA3G016200, AALP_AA3G019800, AALP_AA3G021900, AALP_AA3G022000, AALP_AA3G028400, AALP_AA3G030000, AALP_AA3G040000, AALP_AA3G041400, AALP_AA3G043100, AALP_AA3G051100,
AALP_AA3G053800, AALP_AA3G073900, AALP_AA3G082800, AALP_AA3G087400, AALP_AA3G093000, AALP_AA3G112900, AALP_AA3G115900, AALP_AA3G135000, AALP_AA3G136300, AALP_AA3G152900, AALP_AA3G169700, AALP_AA3G176100, AALP_AA3G176200, AALP_AA3G182300, AALP_AA3G186800, AALP_AA3G202200, AALP_AA3G208900, AALP_AA3G210700, AALP_AA3G211800, AALP_AA3G212700, AALP_AA3G221600, AALP_AA3G237500, AALP_AA3G241000, AALP_AA3G248000, AALP_AA3G260700,
AALP_AA3G262200, AALP_AA3G266200, AALP_AA3G268200, AALP_AA3G275100, AALP_AA3G278200, AALP_AA3G299100, AALP_AA3G308500, AALP_AA3G314200, AALP_AA3G318700, AALP_AA3G321600, AALP_AA3G322700, AALP_AA3G324500, AALP_AA3G335000, AALP_AA3G338600, AALP_AA3G338900, AALP_AA3G339000, AALP_AA3G354800, AALP_AA3G362000, AALP_AA3G362300, AALP_AA3G364600, AALP_AA3G364700, AALP_AA3G373500, AALP_AA4G000900, AALP_AA4G001000, AALP_AA4G006300,
AALP_AA4G010900, AALP_AA4G022900, AALP_AA4G023900, AALP_AA4G024000, AALP_AA4G024500, AALP_AA4G025400, AALP_AA4G029300, AALP_AA4G048400, AALP_AA4G054900, AALP_AA4G058600, AALP_AA4G062100, AALP_AA4G065900, AALP_AA4G077200, AALP_AA4G080800, AALP_AA4G083800, AALP_AA4G092500, AALP_AA4G107600, AALP_AA4G110200, AALP_AA4G115800, AALP_AA4G121700, AALP_AA4G122400, AALP_AA4G139300, AALP_AA4G141700, AALP_AA4G147000, AALP_AA4G154800,
AALP_AA4G168000, AALP_AA4G173000, AALP_AA4G176700, AALP_AA4G178100, AALP_AA4G193800, AALP_AA4G195300, AALP_AA4G196400, AALP_AA4G200500, AALP_AA4G203400, AALP_AA4G211500, AALP_AA4G226300, AALP_AA4G231700, AALP_AA4G234600, AALP_AA4G243400, AALP_AA4G247300, AALP_AA4G262900, AALP_AA4G264200, AALP_AA5G011200, AALP_AA5G013100, AALP_AA5G022500, AALP_AA5G026100, AALP_AA5G048200, AALP_AA5G055100, AALP_AA5G061700, AALP_AA5G104800,
AALP_AA5G109400, AALP_AA5G111600, AALP_AA5G133900, AALP_AA5G136900, AALP_AA5G137000, AALP_AA5G151200, AALP_AA5G165000, AALP_AA5G166500, AALP_AA5G184900, AALP_AA5G186700, AALP_AA5G195300, AALP_AA5G199100, AALP_AA5G206600, AALP_AA5G206700, AALP_AA5G221000, AALP_AA5G228200, AALP_AA5G237100, AALP_AA5G237500, AALP_AA5G238800, AALP_AA5G239700, AALP_AA5G244200, AALP_AA5G245400, AALP_AA5G248000, AALP_AA5G266300, AALP_AA5G268300,
AALP_AA5G279300, AALP_AA6G010000, AALP_AA6G012600, AALP_AA6G018700, AALP_AA6G023000, AALP_AA6G029700, AALP_AA6G032000, AALP_AA6G041000, AALP_AA6G043800, AALP_AA6G047800, AALP_AA6G049500, AALP_AA6G050000, AALP_AA6G051100, AALP_AA6G053400, AALP_AA6G055700, AALP_AA6G057900, AALP_AA6G058000, AALP_AA6G058100, AALP_AA6G060700, AALP_AA6G071400, AALP_AA6G071600, AALP_AA6G076200, AALP_AA6G077400, AALP_AA6G097800, AALP_AA6G108000,
AALP_AA6G109400, AALP_AA6G110600, AALP_AA6G113500, AALP_AA6G122500, AALP_AA6G124000, AALP_AA6G133100, AALP_AA6G139900, AALP_AA6G142800, AALP_AA6G171200, AALP_AA6G177600, AALP_AA6G183100, AALP_AA6G184500, AALP_AA6G190100, AALP_AA6G194800, AALP_AA6G201500, AALP_AA6G203300, AALP_AA6G204500, AALP_AA6G207000, AALP_AA6G210700, AALP_AA6G213200, AALP_AA6G215300, AALP_AA6G217900, AALP_AA6G245700, AALP_AA6G247000, AALP_AA6G257600,
AALP_AA6G264200, AALP_AA6G264400, AALP_AA6G268600, AALP_AA6G272900, AALP_AA6G273100, AALP_AA6G292200, AALP_AA6G300900, AALP_AA6G325800, AALP_AA6G325900, AALP_AA6G333100, AALP_AA6G334000, AALP_AA6G340100, AALP_AA6G344600, AALP_AA6G350100, AALP_AA6G351000, AALP_AA6G355300, AALP_AA6G356700, AALP_AA6G359800, AALP_AA7G002600, AALP_AA7G015700, AALP_AA7G024400, AALP_AA7G024500, AALP_AA7G035400, AALP_AA7G038500, AALP_AA7G049300,
AALP_AA7G049800, AALP_AA7G069100, AALP_AA7G087600, AALP_AA7G089500, AALP_AA7G096100, AALP_AA7G103400, AALP_AA7G112600, AALP_AA7G112900, AALP_AA7G125500, AALP_AA7G134800, AALP_AA7G153600, AALP_AA7G154500, AALP_AA7G156000, AALP_AA7G156400, AALP_AA7G157700, AALP_AA7G178000, AALP_AA7G186000, AALP_AA7G206400, AALP_AA7G207700, AALP_AA7G209000, AALP_AA7G220800, AALP_AA7G223600, AALP_AA7G223700, AALP_AA7G236400, AALP_AA7G262000,
AALP_AA7G272400, AALP_AA7G273000, AALP_AA7G276700, AALP_AA7G276800, AALP_AA8G003700, AALP_AA8G004500, AALP_AA8G004600, AALP_AA8G012400, AALP_AA8G019100, AALP_AA8G028400, AALP_AA8G031500, AALP_AA8G059600, AALP_AA8G065100, AALP_AA8G068000, AALP_AA8G070400, AALP_AA8G070700, AALP_AA8G082600, AALP_AA8G100500, AALP_AA8G100700, AALP_AA8G110100, AALP_AA8G115400, AALP_AA8G115500, AALP_AA8G120600, AALP_AA8G128600, AALP_AA8G135600,
AALP_AA8G136700, AALP_AA8G137100, AALP_AA8G138100, AALP_AA8G149300, AALP_AA8G154400, AALP_AA8G169600, AALP_AA8G181700, AALP_AA8G183200, AALP_AA8G183800, AALP_AA8G196200, AALP_AA8G200900, AALP_AA8G210800, AALP_AA8G210900, AALP_AA8G213100, AALP_AA8G219400, AALP_AA8G219500, AALP_AA8G219600, AALP_AA8G223200, AALP_AA8G223300, AALP_AA8G231800, AALP_AA8G238500, AALP_AA8G246100, AALP_AA8G249200, AALP_AA8G257300, AALP_AA8G260000,
AALP_AA8G275400, AALP_AA8G280200, AALP_AA8G281800, AALP_AA8G282800, AALP_AA8G292300, AALP_AA8G294500, AALP_AA8G296500, AALP_AA8G312300, AALP_AA8G326000, AALP_AA8G329200, AALP_AA8G330600, AALP_AA8G331700, AALP_AA8G332900, AALP_AA8G334100, AALP_AA8G334400, AALP_AA8G348100, AALP_AA8G349700, AALP_AA8G356000, AALP_AA8G357300, AALP_AA8G359900, AALP_AA8G361400, AALP_AA8G364100, AALP_AA8G387500, AALP_AA8G397200, AALP_AA8G397300,
AALP_AA8G398800, AALP_AA8G399200, AALP_AA8G400900, AALP_AA8G418000, AALP_AA8G419200, AALP_AA8G424000, AALP_AA8G425000, AALP_AA8G428200, AALP_AA8G434000, AALP_AA8G435300, AALP_AA8G441800, AALP_AA8G446400, AALP_AA8G455000, AALP_AA8G455100, AALP_AA8G465600, AALP_AA8G468800, AALP_AA8G469400, AALP_AA8G470000, AALP_AA8G470700, AALP_AA8G470800, AALP_AA8G475200, AALP_AA8G476000, AALP_AA8G485100, AALP_AA8G488400, AALP_AA8G514000,
AALP_AAs39002U000200, AALP_AAs40050U000100, AALP_AAs40085U000100, AALP_AAs40209U000100, AALP_AAs40209U000400, AALP_AAs40503U000100, AALP_AAs41881U000500, AALP_AAs42668U000100, AALP_AAs43348U000100, AALP_AAs44379U000100, AALP_AAs45078U000200, AALP_AAs45233U000100, AALP_AAs46780U000300, AALP_AAs47043U000200, AALP_AAs47157U000100, AALP_AAs47561U001000, AALP_AAs48221U000100, AALP_AAs48726U000100, AALP_AAs49668U000100, AALP_AAs51035U000100, AALP_AAs51353U000300, AALP_AAs51996U000100, AALP_AAs52212U000400, AALP_AAs52445U000100, AALP_AAs52928U000100,
AALP_AAs53298U000100, AALP_AAs53459U000100, AALP_AAs53679U000100, AALP_AAs58682U000100, AALP_AAs60678U000100, AALP_AAs62413U000100, AALP_AAs63960U000300, AALP_AAs65178U000500, AALP_AAs65781U000100, AALP_AAs65934U000200, AALP_AAs67542U000100, AALP_AAs67781U000100, AALP_AAs69602U000200, AALP_AAs71059U000200, AALP_AAs71059U000300, AALP_AAs71737U000100, AALP_AAs72209U000200, AALP_AAs73006U000300, SPL12

Regulon: AALP_AA1G146100 targets
